Adenosylcobalamin biosynthesis in Desulfotomaculum copahuensis

Class: Cofactor biosynthesis. Proteins placed by automatic annotation (unreviewed entries).

Sub-pathway: cob(II)yrinate a,c-diamide from sirohydrochlorin (anaerobic route)
Step 6 of 10: cobalt-precorrin-5B (C(1))-methyltransferase (EC 2.1.1.195). Genes: cbiD (A6M21_14050, A0A1B7LC26)
  Co-precorrin-5B + S-adenosyl-L-methionine = Co-precorrin-6A + S-adenosyl-L-homocysteine [RHEA:26285]
Step 10 of 10: cobyrinate a,c-diamide synthase (glutamine-hydrolyzing) (EC 6.3.5.11). Genes: cbiA (A6M21_14895, A0A1B7LBI7), cbiA (A6M21_02480, A0A1B7LJH9)
  cob(II)yrinate + 2 L-glutamine + 2 ATP + 2 H2O = cob(II)yrinate a,c diamide + 2 L-glutamate + 2 ADP + 2 phosphate + 2 H(+) [RHEA:26289]

Sub-pathway: adenosylcobalamin from cob(II)yrinate a,c-diamide
Step 5 of 7: adenosylcobinamide-phosphate guanylyltransferase (EC 2.7.7.62); adenosylcobinamide kinase (EC 2.7.1.156). Genes: A6M21_02465 (A0A1B7LJM1)
  adenosylcob(III)inamide phosphate + GTP + H(+) = adenosylcob(III)inamide-GDP + diphosphate [RHEA:22712]
  adenosylcob(III)inamide + ATP = adenosylcob(III)inamide phosphate + ADP + H(+) [RHEA:15769]
  adenosylcob(III)inamide + GTP = adenosylcob(III)inamide phosphate + GDP + H(+) [RHEA:15765]
Step 7 of 7: adenosylcobinamide-GDP ribazoletransferase (EC 2.7.8.26). Genes: cobS (A6M21_02485, A0A1B7LJF9)
  alpha-ribazole 5'-phosphate + adenosylcob(III)inamide-GDP = adenosylcob(III)alamin 5'-phosphate + GMP + H(+) [RHEA:23560]
  alpha-ribazole + adenosylcob(III)inamide-GDP = adenosylcob(III)alamin + GMP + H(+) [RHEA:16049]

Not placed at a step:
Member: threonine-phosphate decarboxylase (EC 4.1.1.81). Genes: A6M21_02490 (A0A1B7LJM2)
  O-phospho-L-threonine + H(+) = (R)-1-aminopropan-2-yl phosphate + CO2 [RHEA:11492]
Other members. Genes: A6M21_14865 (A0A1B7LBG1), cbiN (A6M21_14215, A0A1B7LBP7), cbiM (A6M21_14220, A0A1B7LBP9), A6M21_14020 (A0A1B7LBZ9), A6M21_14030 (A0A1B7LC02), A6M21_14005 (A0A1B7LC03), A6M21_14045 (A0A1B7LC48), A6M21_14015 (A0A1B7LC55), A6M21_14035 (A0A1B7LC73), A6M21_14040 (A0A1B7LC88), cbiM (A6M21_06530, A0A1B7LGR4), cobD (A6M21_02475, A0A1B7LJG0), cobQ (A6M21_02470, A0A1B7LJG6)
